Phosphatidylethanolamine biosynthesis in Luteimonas aestuarii

Class: Phospholipid metabolism. Proteins placed by automatic annotation (unreviewed entries).

Sub-pathway: phosphatidylethanolamine from CDP-diacylglycerol
Step 2 of 2: phosphatidylserine decarboxylase (EC 4.1.1.65). Genes: psd (E2F46_00765, A0A4R5U427)
  a 1,2-diacyl-sn-glycero-3-phospho-L-serine + H(+) = a 1,2-diacyl-sn-glycero-3-phosphoethanolamine + CO2 [RHEA:20828]
